D-glycero-D-manno-heptose 7-phosphate biosynthesis in Chromobacterium violaceum

Class: Carbohydrate biosynthesis. Proteins placed by automatic annotation (unreviewed entries).

Sub-pathway: D-glycero-alpha-D-manno-heptose 7-phosphate and D-glycero-beta-D-manno-heptose 7-phosphate from sedoheptulose 7-phosphate
Step 1 of 1: D-sedoheptulose-7-phosphate isomerase (EC 5.3.1.28). Genes: gmhA (CBW21_01050, A0A1R0MM66), gmhA (CBW21_18950, A0A202B438)
  2 D-sedoheptulose 7-phosphate = D-glycero-alpha-D-manno-heptose 7-phosphate + D-glycero-beta-D-manno-heptose 7-phosphate [RHEA:27489]
